Organism: Zea mays
Source: MapMan bin assignment (MapMan store resource 537)

Genes assigned to this bin (2):
- LOC100277544 (antigenic determinant of rec-A protein, mRNA)
- LOC103654921 (splicing factor 3B subunit 1)

MapMan bin: RNA processing > pre-RNA splicing > U2-type-intron-specific major spliceosome > U2 small nuclear ribonucleoprotein particle (snRNP) > splicing factor 3B complex > component SF3B1/SAP155
Identifier: 16.1.1.2.4.1
Parent bin: RNA processing > pre-RNA splicing > U2-type-intron-specific major spliceosome > U2 small nuclear ribonucleoprotein particle (snRNP) > splicing factor 3B complex
